A KEGG organism pathway
Organism: Fontisubflavum oceani (Prokaryotes > Bacteria > Alphaproteobacteria > Fontisubflavum)
Genes are placed on KEGG's reference pathway by orthology. The organism may not use every step.

## Reactions
  Digalactosylceramide => Galactosylceramide. Digalactosylceramide + H2O <=> Galactosylceramide + D-Galactose (R04019, EC 3.2.1.22). Catalysed by alpha-galactosidase: QTA57_03075.
  alpha-D-Galactosyl-(1->4)-beta-D-galactosyl-(1->4)-beta-D-glucosyl-(1<->1)-ceramide => Lactosylceramide. alpha-D-Galactosyl-(1->4)-beta-D-galactosyl-(1->4)-beta-D-glucosyl-(1<->1)-ceramide + H2O <=> D-Galactose + Lactosylceramide (R03618, EC 3.2.1.22). Catalysed by alpha-galactosidase: QTA57_03075.

The pathway described above: Sphingolipid metabolism - Fontisubflavum oceani
KEGG pathway rhoc00600
Class: Metabolism > Lipid metabolism
